DNA replication in Marinilactibacillus piezotolerans

Class: Genetic information processing. Proteins placed by automatic annotation (unreviewed entries).

Member: ribonucleoside-diphosphate reductase (EC 1.17.4.1). Genes: SAMN04488569_100515 (A0A1I3VU83), SAMN04488569_100516 (A0A1I3VUU1)
  a 2'-deoxyribonucleoside 5'-diphosphate + [thioredoxin]-disulfide + H2O = a ribonucleoside 5'-diphosphate + [thioredoxin]-dithiol [RHEA:23252]
